Fructose and mannose metabolism - Metabacillus elymi
KEGG pathway meku00051
Organism: Metabacillus elymi (Prokaryotes > Bacteria > Bacilli > Metabacillus)
Projected from a reference pathway through KEGG orthologs, so not all of it need apply to this organism.
Class: Metabolism > Carbohydrate metabolism

GDP-L-Fuc biosynthesis, GDP-Man => GDP-L-Fuc (module M01016, complete in this genome):
1) GDP-mannose => GDP-4-dehydro-6-deoxy-D-mannose. GDP-mannose <=> GDP-4-dehydro-6-deoxy-D-mannose + H2O (R00888, EC 4.2.1.47). Catalysed by GDPmannose 4,6-dehydratase: gmd (HUW50_13875).
2) GDP-4-dehydro-6-deoxy-D-mannose => GDP-L-fucose. GDP-L-fucose + NADP+ <=> GDP-4-dehydro-6-deoxy-D-mannose + NADPH + H+ (R05692, EC 1.1.1.271). Catalysed by GDP-L-fucose synthase: HUW50_13915.

GDP-Man biosynthesis, Fru-6P => GDP-Man (module M01000, partly present):
1) D-Fructose 6-phosphate <=> D-Mannose 6-phosphate. D-Mannose 6-phosphate <=> D-Fructose 6-phosphate (R00772, EC 5.3.1.8). Catalysed by mannose-6-phosphate isomerase: manA (HUW50_06195), manA (HUW50_12250).
2) D-Mannose 6-phosphate <=> D-Mannose 1-phosphate. Reaction R01818. No gene is listed for this step.
3) D-Mannose 1-phosphate => GDP-mannose. GTP + D-Mannose 1-phosphate <=> Diphosphate + GDP-mannose (R00885, EC 2.7.7.13). Catalysed by mannose-1-phosphate guanylyltransferase: HUW50_13865.

Further reactions:
D-Fructose => D-Fructose 6-phosphate. ATP + D-Fructose <=> ADP + D-Fructose 6-phosphate (R00760, EC 2.7.1.4). Catalysed by fructokinase: HUW50_11540, HUW50_15520.
D-Fructose 6-phosphate => D-Fructose 1,6-bisphosphate. ATP + D-Fructose 6-phosphate <=> ADP + D-Fructose 1,6-bisphosphate (R00756, EC 2.7.1.11). Catalysed by 6-phosphofructokinase 1: pfkA (HUW50_02205), HUW50_05165, pfkA (HUW50_18285).
D-Fructose 1,6-bisphosphate => D-Fructose 6-phosphate. D-Fructose 1,6-bisphosphate + H2O <=> D-Fructose 6-phosphate + Orthophosphate (R00762, EC 3.1.3.11). Catalysed by fructose-1,6-bisphosphatase III: HUW50_23675.
D-Fructose 1,6-bisphosphate <=> D-Glyceraldehyde 3-phosphate. D-Fructose 1,6-bisphosphate <=> Glycerone phosphate + D-Glyceraldehyde 3-phosphate (R01068, EC 4.1.2.13). Catalysed by fructose-bisphosphate aldolase, class II: HUW50_05645, HUW50_08060; fructose-bisphosphate aldolase, class I: HUW50_13310; fructose-bisphosphate aldolase / 2-amino-3,7-dideoxy-D-threo-hept-6-ulosonate synthase: HUW50_25365.
D-Glyceraldehyde 3-phosphate <=> Glycerone phosphate (R01015, EC 5.3.1.1). Catalysed by triosephosphate isomerase (TIM): HUW50_05905.
D-Fructose 1-phosphate <=> Glycerone phosphate + D-Glyceraldehyde (R02568, EC 4.1.2.13). Catalysed by fructose-bisphosphate aldolase, class II: HUW50_05645, HUW50_08060; fructose-bisphosphate aldolase, class I: HUW50_13310; fructose-bisphosphate aldolase / 2-amino-3,7-dideoxy-D-threo-hept-6-ulosonate synthase: HUW50_25365.
D-Fructose 1-phosphate => D-Fructose 1,6-bisphosphate. ATP + D-Fructose 1-phosphate <=> ADP + D-Fructose 1,6-bisphosphate (R13203, EC 2.7.1.56). Catalysed by 1-phosphofructokinase: pfkB (HUW50_18770).
D-Fructose => D-Fructose 1-phosphate. Protein N(pi)-phospho-L-histidine + D-Fructose <=> Protein histidine + D-Fructose 1-phosphate (R03232, EC 2.7.1.202). Catalysed by fructose PTS system EIIBC or EIIC component: HUW50_18775.
D-Mannose => D-Mannose 6-phosphate. Protein N(pi)-phospho-L-histidine + D-Mannose <=> Protein histidine + D-Mannose 6-phosphate (R02630, EC 2.7.1.191). Catalysed by mannose PTS system EIIBCA component: HUW50_11465.
1,4-beta-D-Mannan => D-Mannose. 1,4-beta-D-Mannan + (n-1) H2O <=> n D-Mannose (R01332, EC 3.2.1.78). Catalysed by mannan endo-1,4-beta-mannosidase: HUW50_16790.
Fructan => D-Fructose. Fructan(n+1) + H2O <=> D-Fructose + Fructan(n) (R00879, EC 3.2.1.80). Catalysed by fructan beta-fructosidase: HUW50_15480, HUW50_15515, HUW50_15545, HUW50_15570.
L-Rhamnose <=> L-Rhamnulose (R02437, EC 5.3.1.14). Catalysed by L-rhamnose isomerase: rhaA (HUW50_04085).
L-Rhamnulose => L-Rhamnulose 1-phosphate. ATP + L-Rhamnulose <=> ADP + L-Rhamnulose 1-phosphate (R03014, EC 2.7.1.5). Catalysed by rhamnulokinase: rhaB (HUW50_04090).
D-Sorbitol <=> D-Fructose. D-Sorbitol + NAD+ <=> D-Fructose + NADH + H+ (R00875, EC 1.1.1.14). Catalysed by L-iditol 2-dehydrogenase: HUW50_04065, HUW50_10795, HUW50_20530.
alpha-D-Glucose <=> D-Fructose (R00878, EC 5.3.1.5). Catalysed by xylose isomerase: xylA (HUW50_05060), xylA (HUW50_20980).
D-Allose 6-phosphate <=> D-Allulose 6-phosphate (R09030, EC 5.3.1.6). Catalysed by ribose 5-phosphate isomerase B: rpiB (HUW50_05770), rpiB (HUW50_07965), rpiB (HUW50_22650).
L-Fucono-1,5-lactone => L-Fuconate. L-Fucono-1,5-lactone + H2O <=> L-Fuconate (R10689, EC 3.1.1.120). Catalysed by L-fucono-1,5-lactonase: HUW50_14585, HUW50_16165.
alpha-L-Fucopyranose <=> beta-L-Fucopyranose (R10764, EC 5.1.3.29). Catalysed by L-fucose mutarotase: fucU (HUW50_14605), fucU (HUW50_16210).
D-Mannitol 1-phosphate <=> D-Fructose 6-phosphate. D-Mannitol 1-phosphate + NAD+ <=> D-Fructose 6-phosphate + NADH + H+ (R00758, EC 1.1.1.17). Catalysed by mannitol-1-phosphate 5-dehydrogenase: HUW50_06265.
Mannitol => D-Mannitol 1-phosphate. Protein N(pi)-phospho-L-histidine + Mannitol <=> Protein histidine + D-Mannitol 1-phosphate (R02704, EC 2.7.1.197). Catalysed by mannitol PTS system EIIA component: HUW50_06270; mannitol PTS system EIICBA or EIICB component: HUW50_04055, HUW50_06280.

Modules complete in this genome:
GDP-L-Fuc biosynthesis, GDP-Man => GDP-L-Fuc (M01016)
